Beta-ketoadipate pathway in Prauserella isguenensis

Class: Aromatic compound metabolism. Proteins placed by automatic annotation (unreviewed entries).

Sub-pathway: 5-oxo-4,5-dihydro-2-furylacetate from catechol
Step 3 of 3: muconolactone Delta-isomerase (EC 5.3.3.4). Genes: FHS23_001048 (A0A839RY68), FHS23_004237 (A0A839S749)
  (S)-muconolactone = (4,5-dihydro-5-oxofuran-2-yl)-acetate [RHEA:12348]
